Complex: Predicted complex ANKRD49-ARFGAP3-FKBPL
Organism: Homo sapiens
Complex Portal accession: CPX-13308

Components:
- ANKRD49 (Ankyrin repeat domain-containing protein 49, UniProt Q8WVL7)
- ARFGAP3 (ADP-ribosylation factor GTPase-activating protein 3, UniProt Q9NP61)
- FKBPL (FK506-binding protein-like, UniProt Q9UIM3)

hu.MAP: huMAP3_05487.1
Evidence: machine learning method evidence used in automatic assertion (ECO:0008004)